Oxidative phosphorylation in Kaistia hirudinis

Class: Energy metabolism. Proteins placed by automatic annotation (unreviewed entries).

Member: cytochrome-c oxidase (EC 7.1.1.9). Genes: GGR25_001591 (A0A840ALS9), GGR25_001314 (A0A840AP33)
  4 Fe(II)-[cytochrome c] + O2 + 8 H(+)(in) = 4 Fe(III)-[cytochrome c] + 2 H2O + 4 H(+)(out) [RHEA:11436]
Other members. Genes: GGR25_001311 (A0A840AL01)
